Glycerophospholipid metabolism in Thermomonas fusca DSM 15424
Subsystem of EMBL GEMs Thermomonas fusca DSM 15424, a genome-scale metabolic model of Thermomonas fusca DSM 15424. It holds 117 reactions and 17 genes.
The model file names no subsystems; reactions are grouped by the subsystem or pathway that their identifiers have in BiGG, VMH, KEGG or MetaCyc, so a group may be only a fragment of its pathway.

1. 2-acyl-glycerophospho-ethanolamine acyltransferase (n-C14:0) (2AGPEAT140)
   2-Acyl-sn-glycero-3-phosphoethanolamine (n-C14:0) + ATP + Tetradecanoate (n-C14:0) -> AMP + Phosphatidylethanolamine (ditetradecanoyl, n-C14:0) + Diphosphate  (cytosol)
   Genes: WP_028839161.1

2. 2-acyl-glycerophospho-ethanolamine acyltransferase (n-C14:1) (2AGPEAT141)
   2-Acyl-sn-glycero-3-phosphoethanolamine (n-C14:1) + ATP + Tetradecenoate (n-C14:1) -> AMP + Phosphatidylethanolamine (ditetradec-7-enoyl, n-C14:1) + Diphosphate  (cytosol)
   Genes: WP_028839161.1

3. 2-acyl-glycerophospho-ethanolamine acyltransferase (n-C16:0) (2AGPEAT160), EC 2.3.1.40
   2-Acyl-sn-glycero-3-phosphoethanolamine (n-C16:0) + ATP + Hexadecanoate (n-C16:0) -> AMP + Phosphatidylethanolamine (dihexadecanoyl, n-C16:0) + Diphosphate  (cytosol)
   Genes: WP_028839161.1

4. 2-acyl-glycerophospho-ethanolamine acyltransferase (n-C18:0) (2AGPEAT180), EC 2.3.1.40
   2-Acyl-sn-glycero-3-phosphoethanolamine (n-C18:0) + ATP + Octadecanoate (n-C18:0) -> AMP + Phosphatidylethanolamine (dioctadecanoyl, n-C18:0) + Diphosphate  (cytosol)
   Genes: WP_028839161.1

5. Acyl-(acyl carrier protein):phosphate acyltransferase (C14:0) (ACPPAT140)
   H+ + Myristoyl-ACP (n-C14:0ACP) + Phosphate -> Acyl carrier protein + Tetradecanoyl-phosphate (n-C14:0)  (cytosol)

6. Acyl-phosphate:glycerol-3-phosphate acyltransferase (C14:0) (APG3PAT140)
   Glycerol 3-phosphate + Tetradecanoyl-phosphate (n-C14:0) -> 1-tetradecanoyl-sn-glycerol 3-phosphate + H+ + Phosphate  (cytosol)
   Genes: WP_028839533.1

7. 1-tetradecanoyl-sn-glycerol 3-phosphate O-acyltransferase (n-C14:0) (AGPAT140), EC 2.3.1.51
   1-tetradecanoyl-sn-glycerol 3-phosphate + Myristoyl-ACP (n-C14:0ACP) -> Acyl carrier protein + 1,2-ditetradecanoyl-sn-glycerol 3-phosphate  (cytosol)
   Genes: WP_028840402.1

8. CDP-diacylglycerol synthetase (n-C14:0) (DASYN140), EC 2.7.7.41
   CTP + H+ + 1,2-ditetradecanoyl-sn-glycerol 3-phosphate -> CDP-1,2-ditetradecanoylglycerol + Diphosphate  (cytosol)
   Genes: WP_028839012.1

9. Phosphatidylglycerol synthase (n-C14:0) (PGSA140)
   CDP-1,2-ditetradecanoylglycerol + Glycerol 3-phosphate -> CMP + H+ + Phosphatidylglycerophosphate (ditetradecanoyl, n-C14:0)  (cytosol)
   Genes: WP_028838098.1

10. Phosphatidylglycerol phosphate phosphatase (n-C14:0) (PGPP140)
   H2O + Phosphatidylglycerophosphate (ditetradecanoyl, n-C14:0) -> Phosphatidylglycerol (ditetradecanoyl, n-C14:0) + Phosphate  (cytosol)
   Genes: WP_038053422.1

11. Phosphatidate phosphatase (n-C14:0) (PAPA140)
   H2O + 1,2-ditetradecanoyl-sn-glycerol 3-phosphate -> 1,2-Diacyl-sn-glycerol (ditetradecanoyl, n-C14:0) + Phosphate  (cytosol)
   Genes: WP_038053422.1

12. Diacylglycerol kinase (n-C14:0) (DAGK140)
   1,2-Diacyl-sn-glycerol (ditetradecanoyl, n-C14:0) + ATP -> ADP + H+ + 1,2-ditetradecanoyl-sn-glycerol 3-phosphate  (cytosol)
   Genes: WP_028840334.1

13. Acyl-(acyl carrier protein):phosphate acyltransferase (C14:1) (ACPPAT141)
   H+ + Phosphate + Cis-tetradec-7-enoyl-[acyl-carrier protein] (n-C14:1) -> Acyl carrier protein + Tetradecanoyl-phosphate (n-C14:1)  (cytosol)

14. Acyl-phosphate:glycerol-3-phosphate acyltransferase (C14:1) (APG3PAT141)
   Glycerol 3-phosphate + Tetradecanoyl-phosphate (n-C14:1) -> 1-tetradec-7-enoyl-sn-glycerol 3-phosphate + H+ + Phosphate  (cytosol)
   Genes: WP_028839533.1

15. 1-tetradec-7-enoyl-sn-glycerol 3-phosphate O-acyltransferase (n-C14:1) (AGPAT141), EC 2.3.1.51
   1-tetradec-7-enoyl-sn-glycerol 3-phosphate + Cis-tetradec-7-enoyl-[acyl-carrier protein] (n-C14:1) -> Acyl carrier protein + 1,2-ditetradec-7-enoyl-sn-glycerol 3-phosphate  (cytosol)
   Genes: WP_028840402.1

16. CDP-diacylglycerol synthetase (n-C14:1) (DASYN141), EC 2.7.7.41
   CTP + H+ + 1,2-ditetradec-7-enoyl-sn-glycerol 3-phosphate -> CDP-1,2-ditetradec-7-enoylglycerol + Diphosphate  (cytosol)
   Genes: WP_028839012.1

17. Phosphatidylglycerol synthase (n-C14:1) (PGSA141)
   CDP-1,2-ditetradec-7-enoylglycerol + Glycerol 3-phosphate -> CMP + H+ + Phosphatidylglycerophosphate (ditetradec-7-enoyl, n-C14:1)  (cytosol)
   Genes: WP_028838098.1

18. Phosphatidylglycerol phosphate phosphatase (n-C14:1) (PGPP141)
   H2O + Phosphatidylglycerophosphate (ditetradec-7-enoyl, n-C14:1) -> Phosphatidylglycerol (ditetradec-7-enoyl, n-C14:1) + Phosphate  (cytosol)
   Genes: WP_038053422.1

19. Phosphatidate phosphatase (n-C14:1) (PAPA141)
   H2O + 1,2-ditetradec-7-enoyl-sn-glycerol 3-phosphate -> 1,2-Diacyl-sn-glycerol (ditetradec-7-enoyl, n-C14:1) + Phosphate  (cytosol)
   Genes: WP_038053422.1

20. Diacylglycerol kinase (n-C14:1) (DAGK141)
   1,2-Diacyl-sn-glycerol (ditetradec-7-enoyl, n-C14:1) + ATP -> ADP + H+ + 1,2-ditetradec-7-enoyl-sn-glycerol 3-phosphate  (cytosol)
   Genes: WP_028840334.1

21. Acyl-(acyl carrier protein):phosphate acyltransferase (C18:1) (ACPPAT181)
   H+ + Cis-octadec-11-enoyl-[acyl-carrier protein] (n-C18:1) + Phosphate -> Acyl carrier protein + Octadecanoyl-phosphate (n-C18:1)  (cytosol)

22. Acylphosphatase (C18:1) (APH181)
   H2O + Octadecanoyl-phosphate (n-C18:1) -> 2 H+ + Octadecenoate (n-C18:1) + Phosphate  (cytosol)
   Genes: WP_038054388.1

23. Glycerol-3-phosphate dehydrogenase (NADP) (G3PD2_1), EC 1.1.1.94
   Dihydroxyacetone phosphate + H+ + Nicotinamide adenine dinucleotide phosphate - reduced -> Glycerol 3-phosphate + Nicotinamide adenine dinucleotide phosphate  (cytosol)
   Genes: WP_028839520.1

24. Glycerol-3-phosphate acyltransferase (C12:0) (G3PAT120), EC 2.3.1.15
   Dodecanoyl-ACP (n-C12:0ACP) + Glycerol 3-phosphate -> 1-dodecanoyl-sn-glycerol 3-phosphate + Acyl carrier protein  (cytosol)
   Genes: WP_083961239.1

25. 1-tetradecanoyl-sn-glycerol 3-phosphate O-acyltransferase (n-C12:0) (AGPAT120), EC 2.3.1.51
   1-dodecanoyl-sn-glycerol 3-phosphate + Dodecanoyl-ACP (n-C12:0ACP) -> Acyl carrier protein + 1,2-didodecanoyl-sn-glycerol 3-phosphate  (cytosol)
   Genes: WP_028840402.1

26. CDP-diacylglycerol synthetase (n-C12:0) (DASYN120), EC 2.7.7.41
   CTP + H+ + 1,2-didodecanoyl-sn-glycerol 3-phosphate -> CDP-1,2-didodecanoylglycerol + Diphosphate  (cytosol)
   Genes: WP_028839012.1

27. Phosphatidylglycerol synthase (n-C12:0) (PGSA120), EC 2.7.8.5
   CDP-1,2-didodecanoylglycerol + Glycerol 3-phosphate -> CMP + H+ + Phosphatidylglycerophosphate (didodecanoyl, n-C12:0)  (cytosol)
   Genes: WP_028838098.1

28. Phosphatidylglycerol phosphate phosphatase (n-C14:0) (PGPP120), EC 3.1.3.27
   H2O + Phosphatidylglycerophosphate (didodecanoyl, n-C12:0) -> Phosphatidylglycerol (didodecanoyl, n-C12:0) + Phosphate  (cytosol)
   Genes: WP_038053422.1

29. Phosphatidylserine syntase (n-C12:0) (PSSA120), EC 2.7.8.8
   CDP-1,2-didodecanoylglycerol + L-Serine -> CMP + H+ + Phosphatidylserine (didodecanoyl, n-C12:0)  (cytosol)
   Genes: WP_028839149.1

30. Phosphatidylserine decarboxylase (n-C12:0) (PSD120), EC 4.1.1.65
   H+ + Phosphatidylserine (didodecanoyl, n-C12:0) -> CO2 + Phosphatidylethanolamine (didodecanoyl, n-C12:0)  (cytosol)
   Genes: WP_028839060.1

31. Phosphatidate phosphatase (n-C12:0) (PAPA120)
   H2O + 1,2-didodecanoyl-sn-glycerol 3-phosphate -> 1,2-Diacyl-sn-glycerol (didodecanoyl, n-C12:0) + Phosphate  (cytosol)
   Genes: WP_038053422.1

32. Diacylglycerol kinase (n-C12:0) (DAGK120)
   1,2-Diacyl-sn-glycerol (didodecanoyl, n-C12:0) + ATP -> ADP + H+ + 1,2-didodecanoyl-sn-glycerol 3-phosphate  (cytosol)
   Genes: WP_028840334.1

33. Glycerol-3-phosphate acyltransferase (C16:0) (G3PAT160), EC 2.3.1.15
   Glycerol 3-phosphate + Palmitoyl-ACP (n-C16:0ACP) -> 1-hexadecanoyl-sn-glycerol 3-phosphate + Acyl carrier protein  (cytosol)
   Genes: WP_083961239.1

34. 1-hexadecanoyl-sn-glycerol 3-phosphate O-acyltransferase (n-C16:0) (AGPAT160), EC 2.3.1.51
   1-hexadecanoyl-sn-glycerol 3-phosphate + Palmitoyl-ACP (n-C16:0ACP) -> Acyl carrier protein + 1,2-dihexadecanoyl-sn-glycerol 3-phosphate  (cytosol)
   Genes: WP_028840402.1 or WP_051247069.1

35. CDP-diacylglycerol synthetase (n-C16:0) (DASYN160), EC 2.7.7.41
   CTP + H+ + 1,2-dihexadecanoyl-sn-glycerol 3-phosphate -> CDP-1,2-dihexadecanoylglycerol + Diphosphate  (cytosol)
   Genes: WP_028839012.1

36. Phosphatidylglycerol synthase (n-C16:0) (PGSA160), EC 2.7.8.5
   CDP-1,2-dihexadecanoylglycerol + Glycerol 3-phosphate -> CMP + H+ + Phosphatidylglycerophosphate (dihexadecanoyl, n-C16:0)  (cytosol)
   Genes: WP_028838098.1

37. Phosphatidylglycerol phosphate phosphatase (n-C16:0) (PGPP160), EC 3.1.3.27
   H2O + Phosphatidylglycerophosphate (dihexadecanoyl, n-C16:0) -> Phosphatidylglycerol (dihexadecanoyl, n-C16:0) + Phosphate  (cytosol)
   Genes: WP_038053422.1

38. Phosphatidylserine syntase (n-C16:0) (PSSA160), EC 2.7.8.8
   CDP-1,2-dihexadecanoylglycerol + L-Serine -> CMP + H+ + Phosphatidylserine (dihexadecanoyl, n-C16:0)  (cytosol)
   Genes: WP_028839149.1

39. Phosphatidylserine decarboxylase (n-C16:0) (PSD160), EC 4.1.1.65
   H+ + Phosphatidylserine (dihexadecanoyl, n-C16:0) -> CO2 + Phosphatidylethanolamine (dihexadecanoyl, n-C16:0)  (cytosol)
   Genes: WP_028839060.1

40. Phosphatidate phosphatase (n-C16:0) (PAPA160), EC 3.1.3.4
   H2O + 1,2-dihexadecanoyl-sn-glycerol 3-phosphate -> 1,2-Diacyl-sn-glycerol (dihexadecanoyl, n-C16:0) + Phosphate  (cytosol)
   Genes: WP_038053422.1

41. Diacylglycerol kinase (n-C16:0) (DAGK160), EC 2.7.1.107
   1,2-Diacyl-sn-glycerol (dihexadecanoyl, n-C16:0) + ATP -> ADP + H+ + 1,2-dihexadecanoyl-sn-glycerol 3-phosphate  (cytosol)
   Genes: WP_028840334.1

42. Glycerol-3-phosphate acyltransferase (C16:1) (G3PAT161), EC 2.3.1.15
   Glycerol 3-phosphate + Cis-hexadec-9-enoyl-[acyl-carrier protein] (n-C16:1) -> 1-hexadec-9-enoyl-sn-glycerol 3-phosphate + Acyl carrier protein  (cytosol)
   Genes: WP_083961239.1

43. 1-hexadec-7-enoyl-sn-glycerol 3-phosphate O-acyltransferase (n-C16:1) (AGPAT161), EC 2.3.1.51
   1-hexadec-9-enoyl-sn-glycerol 3-phosphate + Cis-hexadec-9-enoyl-[acyl-carrier protein] (n-C16:1) -> Acyl carrier protein + 1,2-dihexadec-9-enoyl-sn-glycerol 3-phosphate  (cytosol)
   Genes: WP_028840402.1 or WP_051247069.1

44. CDP-diacylglycerol synthetase (n-C16:1) (DASYN161), EC 2.7.7.41
   CTP + H+ + 1,2-dihexadec-9-enoyl-sn-glycerol 3-phosphate -> CDP-1,2-dihexadec-9-enoylglycerol + Diphosphate  (cytosol)
   Genes: WP_028839012.1

45. Phosphatidylglycerol synthase (n-C16:1) (PGSA161), EC 2.7.8.5
   CDP-1,2-dihexadec-9-enoylglycerol + Glycerol 3-phosphate -> CMP + H+ + Phosphatidylglycerophosphate (dihexadec-9-enoyl, n-C16:1)  (cytosol)
   Genes: WP_028838098.1

46. Phosphatidylglycerol phosphate phosphatase (n-C16:1) (PGPP161), EC 3.1.3.27
   H2O + Phosphatidylglycerophosphate (dihexadec-9-enoyl, n-C16:1) -> Phosphatidylglycerol (dihexadec-9-enoyl, n-C16:1) + Phosphate  (cytosol)
   Genes: WP_038053422.1

47. Phosphatidylserine syntase (n-C16:1) (PSSA161), EC 2.7.8.8
   CDP-1,2-dihexadec-9-enoylglycerol + L-Serine -> CMP + H+ + Phosphatidylserine (dihexadec-9-enoyl, n-C16:1)  (cytosol)
   Genes: WP_028839149.1

48. Phosphatidylserine decarboxylase (n-C16:1) (PSD161), EC 4.1.1.65
   H+ + Phosphatidylserine (dihexadec-9-enoyl, n-C16:1) -> CO2 + Phosphatidylethanolamine (dihexadec-9enoyl, n-C16:1)  (cytosol)
   Genes: WP_028839060.1

49. Phosphatidate phosphatase (n-C16:1) (PAPA161)
   H2O + 1,2-dihexadec-9-enoyl-sn-glycerol 3-phosphate -> 1,2-Diacyl-sn-glycerol (dihexadec-9-enoyl, n-C16:1) + Phosphate  (cytosol)
   Genes: WP_038053422.1

50. Diacylglycerol kinase (n-C16:1) (DAGK161)
   1,2-Diacyl-sn-glycerol (dihexadec-9-enoyl, n-C16:1) + ATP -> ADP + H+ + 1,2-dihexadec-9-enoyl-sn-glycerol 3-phosphate  (cytosol)
   Genes: WP_028840334.1

51. Glycerol-3-phosphate acyltransferase (C18:0) (G3PAT180), EC 2.3.1.15
   Glycerol 3-phosphate + Octadecanoyl-ACP (n-C18:0ACP) -> 1-octadecanoyl-sn-glycerol 3-phosphate + Acyl carrier protein  (cytosol)
   Genes: WP_083961239.1

52. 1-octadecanoyl-sn-glycerol 3-phosphate O-acyltransferase (n-C18:0) (AGPAT180), EC 2.3.1.51
   1-octadecanoyl-sn-glycerol 3-phosphate + Octadecanoyl-ACP (n-C18:0ACP) -> Acyl carrier protein + 1,2-dioctadecanoyl-sn-glycerol 3-phosphate  (cytosol)
   Genes: WP_028840402.1 or WP_051247069.1

53. CDP-diacylglycerol synthetase (n-C18:0) (DASYN180), EC 2.7.7.41
   CTP + H+ + 1,2-dioctadecanoyl-sn-glycerol 3-phosphate -> CDP-1,2-dioctadecanoylglycerol + Diphosphate  (cytosol)
   Genes: WP_028839012.1

54. Phosphatidylglycerol synthase (n-C18:0) (PGSA180), EC 2.7.8.5
   CDP-1,2-dioctadecanoylglycerol + Glycerol 3-phosphate -> CMP + H+ + Phosphatidylglycerophosphate (dioctadecanoyl, n-C18:0)  (cytosol)
   Genes: WP_028838098.1

55. Phosphatidylglycerol phosphate phosphatase (n-C18:0) (PGPP180), EC 3.1.3.27
   H2O + Phosphatidylglycerophosphate (dioctadecanoyl, n-C18:0) -> Phosphatidylglycerol (dioctadecanoyl, n-C18:0) + Phosphate  (cytosol)
   Genes: WP_038053422.1

56. Phosphatidylserine syntase (n-C18:0) (PSSA180), EC 2.7.8.8
   CDP-1,2-dioctadecanoylglycerol + L-Serine -> CMP + H+ + Phosphatidylserine (dioctadecanoyl, n-C18:0)  (cytosol)
   Genes: WP_028839149.1

57. Phosphatidylserine decarboxylase (n-C18:0) (PSD180), EC 4.1.1.65
   H+ + Phosphatidylserine (dioctadecanoyl, n-C18:0) -> CO2 + Phosphatidylethanolamine (dioctadecanoyl, n-C18:0)  (cytosol)
   Genes: WP_028839060.1

58. Phosphatidate phosphatase (n-C18:0) (PAPA180)
   H2O + 1,2-dioctadecanoyl-sn-glycerol 3-phosphate -> 1,2-Diacyl-sn-glycerol (dioctadecanoyl, n-C18:0) + Phosphate  (cytosol)
   Genes: WP_038053422.1

59. Diacylglycerol kinase (n-C18:0) (DAGK180)
   1,2-Diacyl-sn-glycerol (dioctadecanoyl, n-C18:0) + ATP -> ADP + H+ + 1,2-dioctadecanoyl-sn-glycerol 3-phosphate  (cytosol)
   Genes: WP_028840334.1

60. Glycerol-3-phosphate acyltransferase (C18:1) (G3PAT181), EC 2.3.1.15
   Glycerol 3-phosphate + Cis-octadec-11-enoyl-[acyl-carrier protein] (n-C18:1) -> 1-octadec-11-enoyl-sn-glycerol 3-phosphate + Acyl carrier protein  (cytosol)
   Genes: WP_083961239.1

61. 1-octadec-7-enoyl-sn-glycerol 3-phosphate O-acyltransferase (n-C18:1) (AGPAT181), EC 2.3.1.51
   1-octadec-11-enoyl-sn-glycerol 3-phosphate + Cis-octadec-11-enoyl-[acyl-carrier protein] (n-C18:1) -> Acyl carrier protein + 1,2-dioctadec-11-enoyl-sn-glycerol 3-phosphate  (cytosol)
   Genes: WP_028840402.1 or WP_051247069.1

62. CDP-diacylglycerol synthetase (n-C18:1) (DASYN181), EC 2.7.7.41
   CTP + H+ + 1,2-dioctadec-11-enoyl-sn-glycerol 3-phosphate -> CDP-1,2-dioctadec-11-enoylglycerol + Diphosphate  (cytosol)
   Genes: WP_028839012.1

63. Phosphatidylglycerol synthase (n-C18:1) (PGSA181), EC 2.7.8.5
   CDP-1,2-dioctadec-11-enoylglycerol + Glycerol 3-phosphate -> CMP + H+ + Phosphatidylglycerophosphate (dioctadec-11-enoyl, n-C18:1)  (cytosol)
   Genes: WP_028838098.1

64. Phosphatidylglycerol phosphate phosphatase (n-C18:1) (PGPP181), EC 3.1.3.27
   H2O + Phosphatidylglycerophosphate (dioctadec-11-enoyl, n-C18:1) -> Phosphatidylglycerol (dioctadec-11-enoyl, n-C18:1) + Phosphate  (cytosol)
   Genes: WP_038053422.1

65. Phosphatidylserine syntase (n-C18:1) (PSSA181), EC 2.7.8.8
   CDP-1,2-dioctadec-11-enoylglycerol + L-Serine -> CMP + H+ + Phosphatidylserine (dioctadec-11-enoyl, n-C18:1)  (cytosol)
   Genes: WP_028839149.1

66. Phosphatidylserine decarboxylase (n-C18:1) (PSD181), EC 4.1.1.65
   H+ + Phosphatidylserine (dioctadec-11-enoyl, n-C18:1) -> CO2 + Phosphatidylethanolamine (dioctadec-11-enoyl, n-C18:1)  (cytosol)
   Genes: WP_028839060.1

67. Phosphatidate phosphatase (n-C18:1) (PAPA181)
   H2O + 1,2-dioctadec-11-enoyl-sn-glycerol 3-phosphate -> 1,2-Diacyl-sn-glycerol (dioctadec-11-enoyl, n-C18:1) + Phosphate  (cytosol)
   Genes: WP_038053422.1

68. Diacylglycerol kinase (n-C18:1) (DAGK181)
   1,2-Diacyl-sn-glycerol (dioctadec-11-enoyl, n-C18:1) + ATP -> ADP + H+ + 1,2-dioctadec-11-enoyl-sn-glycerol 3-phosphate  (cytosol)
   Genes: WP_028840334.1

69. Phosphatidylglycerol phosphate phosphatase (periplasm, n-C14:0) (PGPP120pp), EC 3.1.3.27
   H2O + Phosphatidylglycerophosphate (didodecanoyl, n-C12:0) -> Phosphatidylglycerol (didodecanoyl, n-C12:0) + Phosphate  (periplasm)
   Genes: WP_038053422.1

70. Cardiolipin synthase (periplasmic, n-C12:0) (CLPNS120pp)
   2 Phosphatidylglycerol (didodecanoyl, n-C12:0) <-> Cardiolipin (tetradodecanoyl, n-C12:0) + Glycerol  (periplasm)
   Genes: WP_028838599.1 or WP_028840404.1 or WP_028840456.1

71. Cardiolipin hydrolase (periplasm, n-C12:0) (CLPNH120pp)
   Cardiolipin (tetradodecanoyl, n-C12:0) + H2O -> H+ + 1,2-didodecanoyl-sn-glycerol 3-phosphate + Phosphatidylglycerol (didodecanoyl, n-C12:0)  (periplasm)

72. Phospholipase A2 (phosphatidate, n-C12:0) (periplasm) (PLIPA2A120pp), EC 3.1.1.4
   H2O + 1,2-didodecanoyl-sn-glycerol 3-phosphate -> 1-dodecanoyl-sn-glycerol 3-phosphate + Dodecanoate (n-C12:0) + H+  (periplasm)

73. Lysophospholipase L1 (2-acylglycerophosphotidate, n-C12:0) (periplasm) (LPLIPAL1A120pp), EC 3.1.1.5
   1-dodecanoyl-sn-glycerol 3-phosphate + H2O -> Dodecanoate (n-C12:0) + Glycerol 3-phosphate + H+  (periplasm)
   Genes: WP_038053218.1

74. Cardiolipin synthase (periplasmic, n-C14:0) (CLPNS140pp)
   2 Phosphatidylglycerol (ditetradecanoyl, n-C14:0) <-> Cardiolipin (tetratetradecanoyl, n-C14:0) + Glycerol  (periplasm)
   Genes: WP_028838599.1 or WP_028840404.1

75. Cardiolipin hydrolase (periplasm, n-C14:0) (CLPNH140pp)
   Cardiolipin (tetratetradecanoyl, n-C14:0) + H2O -> H+ + 1,2-ditetradecanoyl-sn-glycerol 3-phosphate + Phosphatidylglycerol (ditetradecanoyl, n-C14:0)  (periplasm)

76. Phosphatidate phosphatase (periplasmic, n-C14:0) (PAPA140pp)
   H2O + 1,2-ditetradecanoyl-sn-glycerol 3-phosphate -> 1,2-Diacyl-sn-glycerol (ditetradecanoyl, n-C14:0) + Phosphate  (periplasm)
   Genes: WP_038053422.1

77. Phospholipase A2 (phosphatidate, n-C14:0) (periplasm) (PLIPA2A140pp), EC 3.1.1.4
   H2O + 1,2-ditetradecanoyl-sn-glycerol 3-phosphate -> 1-tetradecanoyl-sn-glycerol 3-phosphate + H+ + Tetradecanoate (n-C14:0)  (periplasm)

78. Lysophospholipase L1 (2-acylglycerophosphotidate, n-C14:0) (periplasm) (LPLIPAL1A140pp), EC 3.1.1.5
   1-tetradecanoyl-sn-glycerol 3-phosphate + H2O -> Glycerol 3-phosphate + H+ + Tetradecanoate (n-C14:0)  (periplasm)
   Genes: WP_038053218.1

79. Cardiolipin synthase (periplasmic, n-C14:1) (CLPNS141pp)
   2 Phosphatidylglycerol (ditetradec-7-enoyl, n-C14:1) <-> Cardiolipin (tetratetradec-7-enoyl, n-C14:1) + Glycerol  (periplasm)
   Genes: WP_028838599.1 or WP_028840404.1

80. Cardiolipin hydrolase (periplasm, n-C14:1) (CLPNH141pp)
   Cardiolipin (tetratetradec-7-enoyl, n-C14:1) + H2O -> H+ + 1,2-ditetradec-7-enoyl-sn-glycerol 3-phosphate + Phosphatidylglycerol (ditetradec-7-enoyl, n-C14:1)  (periplasm)

81. Phosphatidate phosphatase (periplasmic, n-C14:1) (PAPA141pp)
   H2O + 1,2-ditetradec-7-enoyl-sn-glycerol 3-phosphate -> 1,2-Diacyl-sn-glycerol (ditetradec-7-enoyl, n-C14:1) + Phosphate  (periplasm)
   Genes: WP_038053422.1

82. Phospholipase A2 (phosphatidate, n-C14:1) (periplasm) (PLIPA2A141pp), EC 3.1.1.4
   H2O + 1,2-ditetradec-7-enoyl-sn-glycerol 3-phosphate -> 1-tetradec-7-enoyl-sn-glycerol 3-phosphate + H+ + Tetradecenoate (n-C14:1)  (periplasm)

83. Lysophospholipase L1 (2-acylglycerophosphotidate, n-C14:1) (periplasm) (LPLIPAL1A141pp), EC 3.1.1.5
   1-tetradec-7-enoyl-sn-glycerol 3-phosphate + H2O -> Glycerol 3-phosphate + H+ + Tetradecenoate (n-C14:1)  (periplasm)
   Genes: WP_038053218.1

84. Cardiolipin synthase (periplasmic, n-C16:0) (CLPNS160pp)
   2 Phosphatidylglycerol (dihexadecanoyl, n-C16:0) <-> Cardiolipin (tetrahexadecanoyl, n-C16:0) + Glycerol  (periplasm)
   Genes: WP_028838599.1 or WP_028840404.1 or WP_028840456.1

85. Cardiolipin hydrolase (periplasm, n-C16:0) (CLPNH160pp)
   Cardiolipin (tetrahexadecanoyl, n-C16:0) + H2O -> H+ + 1,2-dihexadecanoyl-sn-glycerol 3-phosphate + Phosphatidylglycerol (dihexadecanoyl, n-C16:0)  (periplasm)

86. Phosphatidate phosphatase (periplasmic, n-C16:0) (PAPA160pp), EC 3.1.3.4
   H2O + 1,2-dihexadecanoyl-sn-glycerol 3-phosphate -> 1,2-Diacyl-sn-glycerol (dihexadecanoyl, n-C16:0) + Phosphate  (periplasm)
   Genes: WP_038053422.1

87. Cardiolipin synthase (periplasmic, n-C16:1) (CLPNS161pp)
   2 Phosphatidylglycerol (dihexadec-9-enoyl, n-C16:1) <-> Cardiolipin (tetrahexadec-9-enoyl, n-C16:1) + Glycerol  (periplasm)
   Genes: WP_028838599.1 or WP_028840404.1 or WP_028840456.1

88. Cardiolipin hydrolase (periplasm, n-C16:1) (CLPNH161pp)
   Cardiolipin (tetrahexadec-9-enoyl, n-C16:1) + H2O -> H+ + 1,2-dihexadec-9-enoyl-sn-glycerol 3-phosphate + Phosphatidylglycerol (dihexadec-9-enoyl, n-C16:1)  (periplasm)

89. Phosphatidate phosphatase (periplasmic, n-C16:1) (PAPA161pp)
   H2O + 1,2-dihexadec-9-enoyl-sn-glycerol 3-phosphate -> 1,2-Diacyl-sn-glycerol (dihexadec-9-enoyl, n-C16:1) + Phosphate  (periplasm)
   Genes: WP_038053422.1

90. Phospholipase A2 (phosphatidate, n-C16:1) (periplasm) (PLIPA2A161pp)
   H2O + 1,2-dihexadec-9-enoyl-sn-glycerol 3-phosphate -> 1-hexadec-9-enoyl-sn-glycerol 3-phosphate + H+ + Hexadecenoate (n-C16:1)  (periplasm)

91. Lysophospholipase L1 (2-acylglycerophosphotidate, n-C16:1) (periplasm) (LPLIPAL1A161pp)
   1-hexadec-9-enoyl-sn-glycerol 3-phosphate + H2O -> Glycerol 3-phosphate + H+ + Hexadecenoate (n-C16:1)  (periplasm)
   Genes: WP_038053218.1

92. Cardiolipin synthase (periplasmic, n-C18:0) (CLPNS180pp)
   2 Phosphatidylglycerol (dioctadecanoyl, n-C18:0) <-> Cardiolipin (tetraoctadecanoyl, n-C18:0) + Glycerol  (periplasm)
   Genes: WP_028838599.1 or WP_028840404.1 or WP_028840456.1

93. Cardiolipin hydrolase (periplasm, n-C18:0) (CLPNH180pp)
   Cardiolipin (tetraoctadecanoyl, n-C18:0) + H2O -> H+ + 1,2-dioctadecanoyl-sn-glycerol 3-phosphate + Phosphatidylglycerol (dioctadecanoyl, n-C18:0)  (periplasm)

94. Phosphatidate phosphatase (periplasmic, n-C18:0) (PAPA180pp)
   H2O + 1,2-dioctadecanoyl-sn-glycerol 3-phosphate -> 1,2-Diacyl-sn-glycerol (dioctadecanoyl, n-C18:0) + Phosphate  (periplasm)
   Genes: WP_038053422.1

95. Phospholipase A2 (phosphatidate, n-C18:0) (periplasm) (PLIPA2A180pp), EC 3.1.1.4
   H2O + 1,2-dioctadecanoyl-sn-glycerol 3-phosphate -> 1-octadecanoyl-sn-glycerol 3-phosphate + H+ + Octadecanoate (n-C18:0)  (periplasm)

96. Lysophospholipase L1 (2-acylglycerophosphotidate, n-C18:0) (periplasm) (LPLIPAL1A180pp), EC 3.1.1.5
   1-octadecanoyl-sn-glycerol 3-phosphate + H2O -> Glycerol 3-phosphate + H+ + Octadecanoate (n-C18:0)  (periplasm)
   Genes: WP_038053218.1

97. Cardiolipin synthase (periplasmic, n-C18:1) (CLPNS181pp)
   2 Phosphatidylglycerol (dioctadec-11-enoyl, n-C18:1) <-> Cardiolipin (tetraoctadec-11-enoyl, n-C18:1) + Glycerol  (periplasm)
   Genes: WP_028838599.1 or WP_028840404.1 or WP_028840456.1

98. Cardiolipin hydrolase (periplasm, n-C18:1) (CLPNH181pp)
   Cardiolipin (tetraoctadec-11-enoyl, n-C18:1) + H2O -> H+ + 1,2-dioctadec-11-enoyl-sn-glycerol 3-phosphate + Phosphatidylglycerol (dioctadec-11-enoyl, n-C18:1)  (periplasm)

99. Phosphatidate phosphatase (periplasmic, n-C18:1) (PAPA181pp)
   H2O + 1,2-dioctadec-11-enoyl-sn-glycerol 3-phosphate -> 1,2-Diacyl-sn-glycerol (dioctadec-11-enoyl, n-C18:1) + Phosphate  (periplasm)
   Genes: WP_038053422.1

100. Phospholipase A2 (phosphatidate, n-C18:1) (periplasm) (PLIPA2A181pp)
   H2O + 1,2-dioctadec-11-enoyl-sn-glycerol 3-phosphate -> 1-octadec-11-enoyl-sn-glycerol 3-phosphate + H+ + Octadecenoate (n-C18:1)  (periplasm)

101. Lysophospholipase L1 (2-acylglycerophosphotidate, n-C18:1) (periplasm) (LPLIPAL1A181pp)
   1-octadec-11-enoyl-sn-glycerol 3-phosphate + H2O -> Glycerol 3-phosphate + H+ + Octadecenoate (n-C18:1)  (periplasm)
   Genes: WP_038053218.1

102. Phosphatidylglycerol phosphate phosphatase (periplasm, n-C14:0) (PGPP140pp)
   H2O + Phosphatidylglycerophosphate (ditetradecanoyl, n-C14:0) -> Phosphatidylglycerol (ditetradecanoyl, n-C14:0) + Phosphate  (periplasm)
   Genes: WP_038053422.1

103. Phosphatidylglycerol phosphate phosphatase (periplasm, n-C14:1) (PGPP141pp)
   H2O + Phosphatidylglycerophosphate (ditetradec-7-enoyl, n-C14:1) -> Phosphatidylglycerol (ditetradec-7-enoyl, n-C14:1) + Phosphate  (periplasm)
   Genes: WP_038053422.1

104. Phosphatidylglycerol phosphate phosphatase (periplasm, n-C16:0) (PGPP160pp), EC 3.1.3.27
   H2O + Phosphatidylglycerophosphate (dihexadecanoyl, n-C16:0) -> Phosphatidylglycerol (dihexadecanoyl, n-C16:0) + Phosphate  (periplasm)
   Genes: WP_038053422.1

105. Phosphatidylglycerol phosphate phosphatase (periplasm, n-C16:1) (PGPP161pp), EC 3.1.3.27
   H2O + Phosphatidylglycerophosphate (dihexadec-9-enoyl, n-C16:1) -> Phosphatidylglycerol (dihexadec-9-enoyl, n-C16:1) + Phosphate  (periplasm)
   Genes: WP_038053422.1

106. Phosphatidylglycerol phosphate phosphatase (periplasm, n-C18:0) (PGPP180pp), EC 3.1.3.27
   H2O + Phosphatidylglycerophosphate (dioctadecanoyl, n-C18:0) -> Phosphatidylglycerol (dioctadecanoyl, n-C18:0) + Phosphate  (periplasm)
   Genes: WP_038053422.1

107. Phosphatidylglycerol phosphate phosphatase (periplasm, n-C18:1) (PGPP181pp), EC 3.1.3.27
   H2O + Phosphatidylglycerophosphate (dioctadec-11-enoyl, n-C18:1) -> Phosphatidylglycerol (dioctadec-11-enoyl, n-C18:1) + Phosphate  (periplasm)
   Genes: WP_038053422.1

108. Phospholipase A1 (phosphatidylethanolamine, n-C14:0) (periplasm) (PLIPA1E140pp)
   H2O + Phosphatidylethanolamine (ditetradecanoyl, n-C14:0) -> 2-Acyl-sn-glycero-3-phosphoethanolamine (n-C14:0) + H+ + Tetradecanoate (n-C14:0)  (periplasm)

109. Phospholipase A1 (phosphatidylethanolamine, n-C14:1) (periplasm) (PLIPA1E141pp)
   H2O + Phosphatidylethanolamine (ditetradec-7-enoyl, n-C14:1) -> 2-Acyl-sn-glycero-3-phosphoethanolamine (n-C14:1) + H+ + Tetradecenoate (n-C14:1)  (periplasm)

110. Phospholipase A2 (phosphatidylethanolamine, n-C12:0) (periplasm) (PLIPA2E120pp)
   H2O + Phosphatidylethanolamine (didodecanoyl, n-C12:0) -> 1-Acyl-sn-glycero-3-phosphoethanolamine (n-C12:0) + Dodecanoate (n-C12:0) + H+  (periplasm)

111. Lysophospholipase L1 (2-acylglycerophosphoethanolamine, n-C12:0) (periplasm) (LPLIPAL1E120pp)
   1-Acyl-sn-glycero-3-phosphoethanolamine (n-C12:0) + H2O -> Dodecanoate (n-C12:0) + Sn-Glycero-3-phosphoethanolamine + H+  (periplasm)
   Genes: WP_038053218.1

112. Phospholipase A2 (phosphatidylethanolamine, n-C16:0) (periplasm) (PLIPA2E160pp)
   H2O + Phosphatidylethanolamine (dihexadecanoyl, n-C16:0) -> 1-Acyl-sn-glycero-3-phosphoethanolamine (n-C16:0) + H+ + Hexadecanoate (n-C16:0)  (periplasm)

113. Lysophospholipase L1 (2-acylglycerophosphoethanolamine, n-C16:0) (periplasm) (LPLIPAL1E160pp)
   1-Acyl-sn-glycero-3-phosphoethanolamine (n-C16:0) + H2O -> Sn-Glycero-3-phosphoethanolamine + H+ + Hexadecanoate (n-C16:0)  (periplasm)
   Genes: WP_038053218.1

114. Phospholipase A2 (phosphatidylethanolamine, n-C16:1) (periplasm) (PLIPA2E161pp)
   H2O + Phosphatidylethanolamine (dihexadec-9enoyl, n-C16:1) -> 1-Acyl-sn-glycero-3-phosphoethanolamine (n-C16:1) + H+ + Hexadecenoate (n-C16:1)  (periplasm)

115. Lysophospholipase L1 (2-acylglycerophosphoethanolamine, n-C16:1) (periplasm) (LPLIPAL1E161pp)
   1-Acyl-sn-glycero-3-phosphoethanolamine (n-C16:1) + H2O -> Sn-Glycero-3-phosphoethanolamine + H+ + Hexadecenoate (n-C16:1)  (periplasm)
   Genes: WP_038053218.1

116. Phospholipase A2 (phosphatidylethanolamine, n-C18:0) (periplasm) (PLIPA2E180pp)
   H2O + Phosphatidylethanolamine (dioctadecanoyl, n-C18:0) -> 1-Acyl-sn-glycero-3-phosphoethanolamine (n-C18:0) + H+ + Octadecanoate (n-C18:0)  (periplasm)

117. Lysophospholipase L1 (2-acylglycerophosphoethanolamine, n-C18:0) (periplasm) (LPLIPAL1E180pp)
   1-Acyl-sn-glycero-3-phosphoethanolamine (n-C18:0) + H2O -> Sn-Glycero-3-phosphoethanolamine + H+ + Octadecanoate (n-C18:0)  (periplasm)
   Genes: WP_038053218.1

Genes: WP_028839161.1, WP_028840402.1, WP_051247069.1, WP_028839533.1, WP_038054388.1, WP_028838599.1, WP_028840404.1, WP_028840456.1, WP_028840334.1, WP_028839012.1, WP_083961239.1, WP_028839520.1, WP_038053218.1, WP_038053422.1, WP_028838098.1, WP_028839060.1, WP_028839149.1